Lipid metabolism > glycerolipid metabolism > glycerolipid degradation > phospholipase activities > phospholipase A1 activities
Cucumis sativus, MapMan bin assignment (MapMan store resource 536)

Identifier: 5.2.10.2.1
Parent bin: Lipid metabolism > glycerolipid metabolism > glycerolipid degradation > phospholipase activities
Child terms with annotated genes: Lipid metabolism > glycerolipid metabolism > glycerolipid degradation > phospholipase activities > phospholipase A1 activities > phospholipase A1 (PC-PLA1) (11); Lipid metabolism > glycerolipid metabolism > glycerolipid degradation > phospholipase activities > phospholipase A1 activities > phospholipase A1 (PA-PLA1) (1); Lipid metabolism > glycerolipid metabolism > glycerolipid degradation > phospholipase activities > phospholipase A1 activities > phosphatidylglycerol lipase (PLIP1) (2)

Lipid metabolism > glycerolipid metabolism > glycerolipid degradation > phospholipase activities > phospholipase A1 activities > phospholipase A1 (PC-PLA1) (11):
csav3_1g036900 csav3_1g042890 csav3_3g007230 csav3_3g016020 csav3_3g049980 csav3_6g008720 csav3_6g037580 csav3_6g050780 csav3_7g027550 csav3_7g027570 csav3_7g027580

Lipid metabolism > glycerolipid metabolism > glycerolipid degradation > phospholipase activities > phospholipase A1 activities > phospholipase A1 (PA-PLA1) (1):
csav3_2g033160

Lipid metabolism > glycerolipid metabolism > glycerolipid degradation > phospholipase activities > phospholipase A1 activities > phosphatidylglycerol lipase (PLIP1) (2):
- csav3_7g025220
- csav3_7g029850
